Reactions with no subsystem in Massilioclostridium coli DSM 103344
Subsystem of AGORA2 Massilioclostridium coli DSM 103344, a genome-scale metabolic model of Massilioclostridium coli DSM 103344, version 2.01. It holds 1 reaction.

1. bio1
   0.0071953 10-Formyltetrahydrofolate + 0.0071953 2-Demethylmenaquinone 8 + 0.0071953 5-Methyltetrahydrofolate + 0.0071953 acyl carrier protein + 0.0030956 Peptidoglycan polymer (n subunits) + 0.0071953 Adenosylcobalamin + 0.26756 L-alanine + 0.0071953 S-Adenosyl-L-methionine + 0.1934 L-arginine + 0.14833 L-asparagine + 0.14833 L-aspartate + 41.2914 ATP + 0.0071953 Biotin + 0.0071953 calcium(2+) + 0.0071953 Chloride + 0.025117 cardiolipin (tetraoctadecanoyl, n-C18:0) + 0.0071953 CoA + 0.0071953 Co2+ + 0.025039 core oligosaccharide lipid A + 0.026124 CTP + 0.0071953 Cu2+ + 0.056954 L-cysteine + 0.016126 dATP + 0.01075 dCTP + 0.01075 dGTP + DNA replication + 0.02504 dTDP-L-rhamnose + 0.016126 dTTP + 0.0071953 FAD + 0.0071953 Fe2+ + 0.0071953 Fe3+ + 0.0071953 FMN + 0.261 L-glutamine + 0.261 L-glutamate + 0.40933 Glycine + 0.0071953 Reduced glutathione + 0.042403 GTP + 41.257 H+ + 0.081948 L-histidine + 0.27043 L-isoleucine + 0.0071953 potassium + 0.34746 L-leucine + 0.3237 L-lysine + 0.1135 L-methionine + 0.0071953 magnesium + 0.0071953 Mn2+ + 0.0071953 Menaquinone 8 + 0.0071953 NAD+ + 0.0071953 NADP+ + 0.025117 phosphatidylethanolamine (dioctadecanoyl, n-C18:0) + 0.025117 Phosphatidylglycerol (dioctadecanoyl, n-C18:0) + 0.17619 L-phenylalanine + 0.0071953 Protoheme + 0.16103 L-proline + Protein biosynthesis + 0.0071953 Putrescine + 0.0071953 Pyridoxal 5-phosphate + 0.0071953 Ubiquinone-8 + 0.0071953 Riboflavin + RNA transcription + 0.21675 L-serine + 0.0071953 Siroheme + 0.0071953 sulfate + 0.0071953 Spermidine + 0.0071953 5,6,7,8-Tetrahydrofolate + 0.0071953 Thiamine diphosphate + 0.18684 L-threonine + 0.054496 L-tryptophan + 0.11104 L-tyrosine + 0.0071953 UDP-N-acetyl-alpha-D-glucosamine(2-) + 0.0030956 Undecaprenyl diphosphate + 0.028225 UTP + 0.30772 L-valine + 0.0071953 Zinc -> 0.012382 Peptidoglycan polymer (n-1 subunits) + 41.257 ADP + 0.0071953 apoprotein + Produced biomass + 0.0071953 Cobinamide + 0.0071953 5,6-Dimethylbenzimidazole + 45.354 H2O + 41.2498 phosphate + 0.1849 Diphosphate  (cytoplasm)